N-acetylmuramate degradation in Paenibacillus glacialis

Class: Amino-sugar metabolism. Proteins placed by automatic annotation (unreviewed entries).

Member: N-acetylmuramic acid 6-phosphate etherase (EC 4.2.1.126). Genes: murQ (PGLA_07070, A0A168M9M4)
  N-acetyl-D-muramate 6-phosphate + H2O = N-acetyl-D-glucosamine 6-phosphate + (R)-lactate [RHEA:26410]
